# Nutrient uptake > nitrogen assimilation > nitrate assimilation

Organism: Aegilops tauschii
Source: MapMan bin assignment (PLAZA 5.0)

Nutrient uptake > nitrogen assimilation > nitrate assimilation > nitrate reductase (3):
AET6Gv20041500, AET6Gv20803600, AET7Gv20210500

Nutrient uptake > nitrogen assimilation > nitrate assimilation > nitrite reductase (1):
- AET6Gv20821000

Identifier: 25.1.3
Parent bin: Nutrient uptake > nitrogen assimilation
Child terms with annotated genes: Nutrient uptake > nitrogen assimilation > nitrate assimilation > nitrate reductase (3); Nutrient uptake > nitrogen assimilation > nitrate assimilation > nitrite reductase (1)
